Organism: Amborella trichopoda
Source: MapMan bin assignment (PLAZA 5.0)

Transferase transferring one-carbon group (38):
ATR0397G001, ATR0693G296, ATR1067G001, ATR1127G148, ATR0665G331, ATR0568G160, ATR0751G026, ATR0693G159, ATR0810G167, ATR0680G355, ATR0665G430, ATR0684G006, ATR0757G177, ATR0585G024, ATR1023G001, ATR0730G236, ATR0751G136, ATR0751G210, ATR0752G110, ATR0986G001, ATR0030G048, ATR0789G047, ATR0693G353, ATR0693G357, ATR0693G118,
ATR0789G097, ATR0665G116, ATR0730G165, ATR0684G147, ATR0730G162, ATR0751G243, ATR0568G002, ATR0568G054, ATR0049G044, ATR0693G435, ATR0684G179, ATR0693G148, ATR0131G001

Transferase transferring aldehyde or ketonic group (1):
ATR1152G004

Acyltransferase (36):
ATR0626G072, ATR0730G145, ATR0782G059, ATR0665G289, ATR0665G108, ATR0960G001, ATR0626G356, ATR0743G040, ATR0796G319, ATR0665G299, ATR0782G215, ATR0329G032, ATR0198G002, ATR0730G140, ATR0122G025, ATR0665G377, ATR0739G041, ATR0626G093, ATR0122G034, ATR0743G096, ATR0626G243, ATR0743G222, ATR0665G599, ATR0789G130, ATR0730G085,
ATR0618G003, ATR0762G061, ATR0665G183, ATR0585G138, ATR0083G032, ATR0789G012, ATR0568G181, ATR0665G629, ATR1145G107, ATR0019G016, ATR0665G645

Glycosyltransferase (186):
ATR0019G046 ATR0026G006 ATR0026G027 ATR0026G059 ATR0041G001 ATR0064G002 ATR0064G003 ATR0064G014 ATR0064G017 ATR0064G036 ATR0064G050 ATR0064G059 ATR0064G065 ATR0064G069 ATR0064G071 ATR0064G075 ATR0064G083 ATR0064G096 ATR0064G100 ATR0067G001 ATR0098G001 ATR0118G007 ATR0118G032 ATR0165G019 ATR0165G064
ATR0210G005 ATR0210G009 ATR0210G018 ATR0210G019 ATR0210G022 ATR0210G025 ATR0210G033 ATR0210G035 ATR0210G037 ATR0210G043 ATR0225G006 ATR0225G015 ATR0225G036 ATR0225G039 ATR0266G001 ATR0315G094 ATR0329G048 ATR0482G001 ATR0548G001 ATR0561G035 ATR0561G143 ATR0580G007 ATR0580G009 ATR0580G018 ATR0580G228
ATR0580G256 ATR0580G327 ATR0580G340 ATR0582G001 ATR0582G213 ATR0584G038 ATR0584G076 ATR0584G182 ATR0584G282 ATR0589G035 ATR0589G044 ATR0589G061 ATR0598G292 ATR0602G058 ATR0618G276 ATR0629G015 ATR0629G016 ATR0629G042 ATR0629G101 ATR0629G106 ATR0629G126 ATR0656G001 ATR0661G586 ATR0665G364 ATR0665G397
ATR0665G565 ATR0665G635 ATR0680G203 ATR0680G342 ATR0680G346 ATR0681G353 ATR0686G157 ATR0691G024 ATR0691G290 ATR0691G313 ATR0697G251 ATR0721G066 ATR0721G106 ATR0731G001 ATR0739G056 ATR0739G074 ATR0743G054 ATR0743G057 ATR0743G061 ATR0743G077 ATR0743G143 ATR0743G166 ATR0743G167 ATR0743G168 ATR0743G196
ATR0743G199 ATR0743G200 ATR0743G225 ATR0743G245 ATR0749G065 ATR0749G073 ATR0749G085 ATR0749G091 ATR0751G211 ATR0751G223 ATR0752G006 ATR0752G025 ATR0752G030 ATR0752G050 ATR0752G107 ATR0752G134 ATR0752G198 ATR0752G223 ATR0763G002 ATR0763G131 ATR0763G224 ATR0767G067 ATR0767G102 ATR0767G106 ATR0767G157
ATR0767G181 ATR0776G036 ATR0776G081 ATR0782G007 ATR0782G013 ATR0782G019 ATR0782G026 ATR0782G055 ATR0782G066 ATR0782G068 ATR0782G070 ATR0782G080 ATR0782G090 ATR0782G092 ATR0782G099 ATR0782G103 ATR0782G108 ATR0782G116 ATR0782G121 ATR0782G123 ATR0782G129 ATR0782G132 ATR0782G138 ATR0782G145 ATR0782G148
ATR0782G163 ATR0782G171 ATR0782G172 ATR0782G188 ATR0782G209 ATR0782G214 ATR0782G219 ATR0782G227 ATR0782G234 ATR0787G054 ATR0787G141 ATR0787G150 ATR0787G161 ATR0789G056 ATR0789G075 ATR0789G176 ATR0820G149 ATR0827G082 ATR0827G149 ATR0829G001 ATR0829G015 ATR0829G073 ATR0845G001 ATR0862G001 ATR0862G002
ATR0862G004 ATR0911G001 ATR1061G001 ATR1066G001 ATR1093G034 ATR1098G027 ATR1098G040 ATR1098G059 ATR1120G127 ATR1132G029 ATR1159G076

Transferase transferring alkyl or aryl group, other than methyl group (9):
ATR0068G113, ATR0602G274, ATR0680G005, ATR0691G088, ATR0691G300, ATR0697G158, ATR0697G175, ATR0743G275, ATR1096G040

Transferase transferring phosphorus-containing group (168):
ATR0736G083, ATR0705G135, ATR0681G218, ATR0559G095, ATR0697G038, ATR0317G092, ATR0733G140, ATR1132G027, ATR1125G114, ATR0829G224, ATR0618G399, ATR0772G065, ATR0705G097, ATR0824G088, ATR0009G008, ATR0605G080, ATR1132G015, ATR0564G517, ATR0605G377, ATR0743G109, ATR0705G046, ATR0580G122, ATR0759G033, ATR1136G195, ATR1127G069,
ATR0580G040, ATR0705G068, ATR0733G147, ATR0661G411, ATR0580G313, ATR0605G042, ATR0751G190, ATR0584G032, ATR0844G001, ATR0927G003, ATR0605G099, ATR0564G032, ATR1125G106, ATR1131G017, ATR0820G110, ATR0256G002, ATR0605G093, ATR0006G045, ATR0618G184, ATR0022G012, ATR0618G255, ATR0317G131, ATR0384G001, ATR1125G082, ATR0705G217,
ATR0043G048, ATR1131G049, ATR1149G145, ATR0317G031, ATR1127G043, ATR0186G001, ATR0605G209, ATR0681G205, ATR0320G004, ATR0307G089, ATR0705G115, ATR1134G053, ATR0418G001, ATR0665G510, ATR0827G175, ATR0326G071, ATR0902G001, ATR0705G024, ATR0618G014, ATR0772G164, ATR0705G075, ATR0709G039, ATR0927G002, ATR0598G272, ATR0602G120,
ATR0605G060, ATR0585G091, ATR0174G020, ATR1149G104, ATR0681G006, ATR0022G039, ATR0763G021, ATR0665G274, ATR0739G077, ATR0686G158, ATR0021G045, ATR0584G013, ATR0723G031, ATR0605G030, ATR0665G067, ATR0705G207, ATR0075G016, ATR0602G169, ATR0598G095, ATR0691G193, ATR0759G034, ATR0824G036, ATR0564G181, ATR0598G077, ATR0069G036,
ATR0006G063, ATR0680G354, ATR0618G261, ATR0213G012, ATR0605G121, ATR0605G363, ATR0800G160, ATR0605G392, ATR0736G128, ATR0824G052, ATR0618G245, ATR1128G069, ATR0559G245, ATR0564G101, ATR0767G093, ATR1132G126, ATR0559G224, ATR0665G133, ATR1127G044, ATR1120G114, ATR1132G064, ATR0088G016, ATR0757G114, ATR0665G339, ATR0579G048,
ATR0618G185, ATR1145G074, ATR0582G032, ATR0689G001, ATR0559G272, ATR0594G016, ATR0665G455, ATR0716G120, ATR0782G181, ATR0705G077, ATR0762G004, ATR0772G021, ATR0006G007, ATR0772G223, ATR0927G012, ATR0073G013, ATR0660G005, ATR0605G183, ATR0006G015, ATR0618G392, ATR0568G019, ATR0757G032, ATR0767G213, ATR0605G184, ATR0006G083,
ATR0329G047, ATR0705G220, ATR0582G109, ATR0681G094, ATR0122G022, ATR0589G027, ATR0757G015, ATR0824G136, ATR0680G197, ATR0049G034, ATR0124G022, ATR0605G088, ATR0584G019, ATR0772G030, ATR0730G118, ATR0580G370, ATR0041G014, ATR0681G140

Transferase transferring sulfur-containing group (11):
ATR0150G027, ATR0165G020, ATR0562G001, ATR0739G059, ATR0739G060, ATR0739G062, ATR0739G095, ATR0739G117, ATR0739G126, ATR0739G139, ATR0752G066

MapMan bin: Enzyme classification > EC_2 transferases
Identifier: 50.2
Parent bin: Enzyme classification
Child terms with annotated genes: Enzyme classification > EC_2 transferases > EC_2.1 transferase transferring one-carbon group (38); Enzyme classification > EC_2 transferases > EC_2.2 transferase transferring aldehyde or ketonic group (1); Enzyme classification > EC_2 transferases > EC_2.3 acyltransferase (36); Enzyme classification > EC_2 transferases > EC_2.4 glycosyltransferase (186); Enzyme classification > EC_2 transferases > EC_2.5 transferase transferring alkyl or aryl group, other than methyl group (9); Enzyme classification > EC_2 transferases > EC_2.7 transferase transferring phosphorus-containing group (168); Enzyme classification > EC_2 transferases > EC_2.8 transferase transferring sulfur-containing group (11)
